Protoporphyrin-IX biosynthesis in Fodinibius salipaludis

Class: Porphyrin-containing compound metabolism. Proteins placed by automatic annotation (unreviewed entries).

Sub-pathway: 5-aminolevulinate from L-glutamyl-tRNA(Glu)
Step 1 of 2: glutamyl-tRNA reductase (EC 1.2.1.70). Genes: hemA (CK503_06970, A0A2A2GBG9)
  (S)-4-amino-5-oxopentanoate + tRNA(Glu) + NADP(+) = L-glutamyl-tRNA(Glu) + NADPH + H(+) [RHEA:12344]
Step 2 of 2: glutamate-1-semialdehyde 2,1-aminomutase (EC 5.4.3.8). Genes: hemL (CK503_06940, A0A2A2GCE3)
  (S)-4-amino-5-oxopentanoate = 5-aminolevulinate [RHEA:14265]

Sub-pathway: coproporphyrinogen-III from 5-aminolevulinate
Step 1 of 4: porphobilinogen synthase (EC 4.2.1.24). Genes: CK503_06945 (A0A2A2GBD0)
  2 5-aminolevulinate = porphobilinogen + 2 H2O + H(+) [RHEA:24064]
Step 4 of 4: uroporphyrinogen decarboxylase (EC 4.1.1.37). Genes: hemE (CK503_06955, A0A2A2GCB3)
  uroporphyrinogen III + 4 H(+) = coproporphyrinogen III + 4 CO2 [RHEA:19865]

Sub-pathway: protoporphyrinogen-IX from coproporphyrinogen-III (AdoMet route)
Step 1 of 1: coproporphyrinogen dehydrogenase (EC 1.3.98.3). Genes: hemN (CK503_12700, A0A2A2G682)
  coproporphyrinogen III + 2 S-adenosyl-L-methionine = protoporphyrinogen IX + 2 5'-deoxyadenosine + 2 L-methionine + 2 CO2 [RHEA:15425]
